Pentose and glucuronate interconversion in Leminorella richardii

Class: Carbohydrate metabolism. Proteins placed by automatic annotation (unreviewed entries).

Member: mannonate dehydratase (EC 4.2.1.8). Genes: uxuA (NCTC12151_01577, A0A2X4XTX0)
  D-mannonate = 2-dehydro-3-deoxy-D-gluconate + H2O [RHEA:20097]
Member: glucuronate isomerase (EC 5.3.1.12). Genes: uxaC (NCTC12151_01575, A0A2X4UZX3)
  aldehydo-D-galacturonate = keto-D-tagaturonate [RHEA:27702]
  D-glucuronate = D-fructuronate [RHEA:13049]
